Organism: Chondrus crispus
Source: MapMan bin assignment (Mercator4 X4, Ensembl Plants 39)

Genes assigned to this bin (1):
- CHC_T00003461001 (hypothetical protein)

MapMan bin: RNA processing > RNA splicing > spliceosome assembly/disassembly > GEMIN2 assembly factor
Identifier: 16.4.7.2
Parent bin: RNA processing > RNA splicing > spliceosome assembly/disassembly
